# Predicted complex GIPC2-SH3BP4
Organism: Homo sapiens
Complex Portal accession: CPX-16100

Components:
1. GIPC2 (PDZ domain-containing protein GIPC2, UniProt Q8TF65)
2. SH3BP4 (SH3 domain-binding protein 4, UniProt Q9P0V3)

hu.MAP: huMAP3_04160.1
Evidence: machine learning method evidence used in automatic assertion (ECO:0008004)